MapMan bin: Solute transport > carrier-mediated transport > APC superfamily > NCS-2 family > solute transporter (NAT)
Species: Fragaria vesca
Database: MapMan bin assignment (PLAZA 5.0)
Identifier: 24.2.3.3.2
Parent bin: Solute transport > carrier-mediated transport > APC superfamily > NCS-2 family

Genes assigned to this bin (10):
- FvH4_2g32910
- FvH4_2g40710
- FvH4_2g24020
- FvH4_5g16610
- FvH4_3g24260
- FvH4_2g03650
- FvH4_4g34940
- FvH4_6g42410
- FvH4_1g19590
- FvH4_3g07530
